Pentose phosphate pathway in Blautia producta ERR171261
Subsystem of AGORA2 Blautia producta ERR171261, a genome-scale metabolic model of Blautia producta ERR171261, version 2.01. It holds 22 reactions and 57 genes.

reaction | equation | compartment | EC | gene rule | PMID
DRBK: Deoxyribokinase | ATP + 2-deoxy-D-ribose => 2-deoxy-D-ribose 5-phosphate(2-) + ADP + H+ | cytosol | 2.7.1.15 | ERR171261.contigs.RAST.CDS.4866 or ERR171261.contigs.RAST.CDS.4399 or ERR171261.contigs.RAST.CDS.4406 or ERR171261.contigs.RAST.CDS.1717 | -
DRPAr: 2-Deoxy-D-ribose-5-phosphate acetaldehyde-lyase | 2-deoxy-D-ribose 5-phosphate(2-) <=> Acetaldehyde + Glyceraldehyde 3-phosphate | cytosol | 4.1.2.4 | ERR171261.contigs.RAST.CDS.3237 or ERR171261.contigs.RAST.CDS.933 | -
EDA_R: 2-dehydro-3-deoxy-D-gluconate-6-phosphate | 2-Dehydro-3-deoxy-D-gluconate 6-phosphate <=> Glyceraldehyde 3-phosphate + Pyruvate | cytosol | 4.1.2.14 | (ERR171261.contigs.RAST.CDS.5191 or ERR171261.contigs.RAST.CDS.4150) and (ERR171261.contigs.RAST.CDS.4150 or ERR171261.contigs.RAST.CDS.5191) | -
TALA: Transaldolase | Glyceraldehyde 3-phosphate + Sedoheptulose 7-phosphate <=> D-Erythrose 4-phosphate + D-Fructose 6-phosphate | cytosol | 2.2.1.2 | ERR171261.contigs.RAST.CDS.2093 | -
FBA3: Sedoheptulose 1,7-bisphosphate D-glyceraldehyde-3-phosphate-lyase | Sedoheptulose 1,7-bisphosphate <=> Dihydroxyacetone phosphate + D-Erythrose 4-phosphate | cytosol | 4.1.2.13 | (ERR171261.contigs.RAST.CDS.4295 or ERR171261.contigs.RAST.CDS.1859 or ERR171261.contigs.RAST.CDS.4535 or ERR171261.contigs.RAST.CDS.4865) or ERR171261.contigs.RAST.CDS.2591 | -
TKT2: Transketolase | D-Erythrose 4-phosphate + D-xylulose 5-phosphate(2-) <=> D-Fructose 6-phosphate + Glyceraldehyde 3-phosphate | cytosol | 2.2.1.1 | (ERR171261.contigs.RAST.CDS.4622 or ERR171261.contigs.RAST.CDS.2095 or ERR171261.contigs.RAST.CDS.3771 or ERR171261.contigs.RAST.CDS.899 or ERR171261.contigs.RAST.CDS.1863 or ERR171261.contigs.RAST.CDS.3175) or (ERR171261.contigs.RAST.CDS.898 or ERR171261.contigs.RAST.CDS.1864 or ERR171261.contigs.RAST.CDS.4621 or ERR171261.contigs.RAST.CDS.3772 or ERR171261.contigs.RAST.CDS.3174 or ERR171261.contigs.RAST.CDS.2094) | -
TKT1: Transketolase | alpha-D-Ribose 5-phosphate + D-xylulose 5-phosphate(2-) <=> Glyceraldehyde 3-phosphate + Sedoheptulose 7-phosphate | cytosol | 2.2.1.1 | (ERR171261.contigs.RAST.CDS.3175 or ERR171261.contigs.RAST.CDS.899 or ERR171261.contigs.RAST.CDS.3771 or ERR171261.contigs.RAST.CDS.1863 or ERR171261.contigs.RAST.CDS.4622 or ERR171261.contigs.RAST.CDS.2095) or (ERR171261.contigs.RAST.CDS.1864 or ERR171261.contigs.RAST.CDS.898 or ERR171261.contigs.RAST.CDS.4621 or ERR171261.contigs.RAST.CDS.3772 or ERR171261.contigs.RAST.CDS.2094 or ERR171261.contigs.RAST.CDS.3174) | -
PFK_3: ATPSedoheptulose 7-phosphate 1-phosphotransferase | ATP + Sedoheptulose 7-phosphate => ADP + H+ + Sedoheptulose 1,7-bisphosphate | cytosol | 2.7.1.11 | ERR171261.contigs.RAST.CDS.2088 or ERR171261.contigs.RAST.CDS.5104 or ERR171261.contigs.RAST.CDS.1062 or ERR171261.contigs.RAST.CDS.4284 | -
r0570: 2-Deoxy-D-Ribose 1-Phosphate 1, 5-Phosphomutase Ec:5.4.2.7 | 2-Deoxy-D-ribose 1-phosphate <=> 2-deoxy-D-ribose 5-phosphate(2-) | cytosol | 5.4.2.7 | ERR171261.contigs.RAST.CDS.3573 or ERR171261.contigs.RAST.CDS.3236 or ERR171261.contigs.RAST.CDS.4304 | -
G6PBDH: beta-D-Glucose-6-phosphateNADP+ 1-oxoreductase | beta-D-glucose 6-phosphate + NADP+ <=> 6-phospho-D-glucono-1,5-lactone + H+ + NADPH | cytosol | 1.1.1.49 | ERR171261.contigs.RAST.CDS.2455 | -
PGL: 6-Phosphogluconolactonase | 6-phospho-D-glucono-1,5-lactone + H2O => 6-Phospho-D-gluconate + H+ | cytosol | 3.1.1.31 | ERR171261.contigs.RAST.CDS.2457 or ERR171261.contigs.RAST.CDS.2275 or ERR171261.contigs.RAST.CDS.4658 | -
GND: Phosphogluconate Dehydrogenase | 6-Phospho-D-gluconate + NADP+ => CO2 + NADPH + D-ribulose 5-phosphate(2-) | cytosol | 1.1.1.351, 1.1.1.44 | ERR171261.contigs.RAST.CDS.2456 | -
RPE: Ribulose 5-Phosphate 3-Epimerase | D-ribulose 5-phosphate(2-) <=> D-xylulose 5-phosphate(2-) | cytosol | 5.1.3.1 | ERR171261.contigs.RAST.CDS.5219 or ERR171261.contigs.RAST.CDS.901 | -
RPI: Ribose-5-Phosphate Isomerase | alpha-D-Ribose 5-phosphate <=> D-ribulose 5-phosphate(2-) | cytosol | 5.3.1.6 | ERR171261.contigs.RAST.CDS.2458 or (ERR171261.contigs.RAST.CDS.648 or ERR171261.contigs.RAST.CDS.1860 or ERR171261.contigs.RAST.CDS.3954) | -
GND2: phosphogluconate dehydrogenase, NAD-dependent | 6-Phospho-D-gluconate + NAD+ => CO2 + NADH + D-ribulose 5-phosphate(2-) | cytosol | - | ERR171261.contigs.RAST.CDS.2456 | -
G6PDH2: glucose 6-phosphate dehydrogenase | D-Glucose 6-phosphate + NADP+ => 6-phospho-D-glucono-1,5-lactone + H+ + NADPH | cytosol | - | ERR171261.contigs.RAST.CDS.2455 | -
PPM: Phosphopentomutase | alpha-D-Ribose 1-phosphate <=> alpha-D-Ribose 5-phosphate | cytosol | 5.4.2.-, 5.4.2.2, 5.4.2.7 | ERR171261.contigs.RAST.CDS.4304 or ERR171261.contigs.RAST.CDS.3573 or ERR171261.contigs.RAST.CDS.3236 | -
PRPPS: Phosphoribosylpyrophosphate Synthetase | ATP + alpha-D-Ribose 5-phosphate <=> AMP + H+ + 5-Phospho-alpha-D-ribose 1-diphosphate | cytosol | 2.7.6.1 | ERR171261.contigs.RAST.CDS.583 or ERR171261.contigs.RAST.CDS.1994 | -
RBK: Ribokinase | ATP + D-ribose => ADP + H+ + alpha-D-Ribose 5-phosphate | cytosol | 2.7.1.15 | ERR171261.contigs.RAST.CDS.4399 or ERR171261.contigs.RAST.CDS.4866 or ERR171261.contigs.RAST.CDS.4406 or ERR171261.contigs.RAST.CDS.1717 | -
RBK_D: D-Ribulokinase | ATP + D-ribulose => ADP + H+ + D-ribulose 5-phosphate(2-) | cytosol | 2.7.1.47 | ERR171261.contigs.RAST.CDS.4591 or ERR171261.contigs.RAST.CDS.4589 | -
RBK_L1: L-ribulokinase (L-ribulose) | ATP + L-Ribulose => ADP + H+ + L-Ribulose 5-phosphate | cytosol | 2.7.1.16 | ERR171261.contigs.RAST.CDS.4589 or ERR171261.contigs.RAST.CDS.4591 | -
XYLK: Xylulokinase | ATP + D-xylulose => ADP + H+ + D-xylulose 5-phosphate(2-) | cytosol | 2.7.1.17 | ERR171261.contigs.RAST.CDS.2581 or ERR171261.contigs.RAST.CDS.4042 or ERR171261.contigs.RAST.CDS.3346 or ERR171261.contigs.RAST.CDS.4806 or ERR171261.contigs.RAST.CDS.3493 or ERR171261.contigs.RAST.CDS.1617 or ERR171261.contigs.RAST.CDS.1614 or ERR171261.contigs.RAST.CDS.3480 or ERR171261.contigs.RAST.CDS.1072 | -